Organism: Beta vulgaris
Source: MapMan bin assignment (PLAZA 5.0)

Genes assigned to this bin (1):
- EL10Ac9g20750

MapMan bin: Solute transport > primary active transport > V-type ATPase complex > membrane V0 subcomplex > subunit e
Identifier: 24.1.1.1.4
Parent bin: Solute transport > primary active transport > V-type ATPase complex > membrane V0 subcomplex
